N-Glycan biosynthesis - Drosophila ananassae
KEGG pathway dan00510
Organism: Drosophila ananassae (Eukaryotes > Animals > Insects > Diptera)
Derived from the reference map by orthology, which does not show that the pathway is active here.
Class: Metabolism > Glycan biosynthesis and metabolism

N-glycans or asparagine-linked glycans are major constituents of glycoproteins in eukaryotes. N-glycans are covalently attached to asparagine with the consensus sequence of Asn-X-Ser/Thr by an N-glycosidic bond, GlcNAc b1- Asn. Biosynthesis of N-glycans begins on the cytoplasmic face of the ER membrane with the transferase reaction of UDP-GlcNAc and the lipid-like precursor P-Dol (dolichol phosphate) to generate GlcNAc a1- PP-Dol. After sequential addition of monosaccharides by ALG glycosyltransferases, the N-glycan precursor is attached by the OST (oligosaccharyltransferase) complex to the polypeptide chain that is being synthesized and translocated through the ER membrane. The protein-bound N-glycan precursor is subsequently trimmed, extended, and modified in the ER and Golgi by a complex series of reactions catalyzed by membrane-bound glycosidases and glycosyltransferases. N-glycans thus synthesized are classified into three types: high-mannose type, complex type, and hybrid type. Defects in N-glycan biosynthesis lead to a variety of human diseases known as congenital disorders of glycosylation.

[N-glycan precursor trimming (module M00073, complete in this genome)]
1) (Glc)3 (GlcNAc)2 (Man)9 (Asn)1 => (Glc)2 (GlcNAc)2 (Man)9 (Asn)1. H2O + G00009 <=> beta-D-Glucose + G00171 (R05979, EC 3.2.1.106). Catalysed by mannosyl-oligosaccharide glucosidase: GCS1 (6504477).
2) (Glc)2 (GlcNAc)2 (Man)9 (Asn)1 => (Glc)1 (GlcNAc)2 (Man)9 (Asn)1. H2O + G00171 <=> D-Glucose + G00010 (R05980, EC 3.2.1.207). Catalysed by mannosyl-oligosaccharide alpha-1,3-glucosidase: GCS2alpha (6504030).
3) (Glc)1 (GlcNAc)2 (Man)9 (Asn)1 => (GlcNAc)2 (Man)9 (Asn)1. H2O + G00010 <=> D-Glucose + G00011 (R05981, EC 3.2.1.207). Catalysed by mannosyl-oligosaccharide alpha-1,3-glucosidase: GCS2alpha.
4) (GlcNAc)2 (Man)9 (Asn)1 => (GlcNAc)2 (Man)8 (Asn)1. H2O + G00011 <=> D-Mannose + G10694 (R06722, EC 3.2.1.209). Catalysed by endoplasmic reticulum Man9GlcNAc2 1,2-alpha-mannosidase: alpha-Man-Ib (6501495).
5) (GlcNAc)2 (Man)8 (Asn)1 => (GlcNAc)2 (Man)5 (Asn)1. G10694 + 3 H2O <=> G00012 + 3 D-Mannose (R12479, EC 3.2.1.113). Catalysed by mannosyl-oligosaccharide alpha-1,2-mannosidase: alpha-Man-Ia (6505288).

[N-glycan precursor biosynthesis (module M00055, partly present)]
1) Dolichyl phosphate => N-Acetyl-D-glucosaminyldiphosphodolichol. UDP-N-acetyl-alpha-D-glucosamine + Dolichyl phosphate <=> UMP + N-Acetyl-D-glucosaminyldiphosphodolichol (R05969, EC 2.7.8.15). Catalysed by UDP-N-acetylglucosamine--dolichyl-phosphate N-acetylglucosaminephosphotransferase: Alg7 (6497051).
2) N-Acetyl-D-glucosaminyldiphosphodolichol => N,N'-Chitobiosyldiphosphodolichol. UDP-N-acetyl-D-glucosamine + N-Acetyl-D-glucosaminyldiphosphodolichol <=> UDP + N,N'-Chitobiosyldiphosphodolichol (R05970, EC 2.4.1.141). Catalysed by beta-1,4-N-acetylglucosaminyltransferase: Alg14 (6504576).
3) N,N'-Chitobiosyldiphosphodolichol => (GlcNAc)2 (Man)1 (PP-Dol)1. GDP-D-mannose + N,N'-Chitobiosyldiphosphodolichol <=> GDP + G00003 (R05972, EC 2.4.1.142). Catalysed by beta-1,4-mannosyltransferase: Alg1 (6501027).
4) (GlcNAc)2 (Man)1 (PP-Dol)1 => (GlcNAc)2 (Man)2 (PP-Dol)1. GDP-D-mannose + G00003 <=> GDP + G00004 (R05973, EC 2.4.1.132). Catalysed by alpha-1,3/alpha-1,6-mannosyltransferase: Alg2 (6506901).
5) (GlcNAc)2 (Man)2 (PP-Dol)1 => (GlcNAc)2 (Man)3 (PP-Dol)1. GDP-D-mannose + G00004 <=> GDP + G00005 (R06238, EC 2.4.1.257). Catalysed by alpha-1,3/alpha-1,6-mannosyltransferase: Alg2.
6) (GlcNAc)2 (Man)3 (PP-Dol)1 => (GlcNAc)2 (Man)4 (PP-Dol)1. G00005 + GDP-D-mannose <=> G10526 + GDP (R06127, EC 2.4.1.131). Catalysed by alpha-1,2-mannosyltransferase: Alg11 (26513893).
7) (GlcNAc)2 (Man)4 (PP-Dol)1 => (GlcNAc)2 (Man)5 (PP-Dol)1. G10526 + GDP-D-mannose <=> G00006 + GDP (R06128, EC 2.4.1.131). Catalysed by alpha-1,2-mannosyltransferase: Alg11.
8) (GlcNAc)2 (Man)5 (PP-Dol)1 => (GlcNAc)2 (Man)6 (PP-Dol)1. Dolichyl phosphate D-mannose + G00006 <=> Dolichyl phosphate + G10595 (R06258, EC 2.4.1.258). Catalysed by alpha-1,3-mannosyltransferase: Alg3 (6494688).
9) (GlcNAc)2 (Man)6 (PP-Dol)1 => (GlcNAc)2 (Man)7 (PP-Dol)1. Dolichyl phosphate D-mannose + G10595 <=> Dolichyl phosphate + G10596 (R06259, EC 2.4.1.259). Catalysed by alpha-1,2-mannosyltransferase: Alg9 (6500334).
10) (GlcNAc)2 (Man)7 (PP-Dol)1 => (GlcNAc)2 (Man)8 (PP-Dol)1. Dolichyl phosphate D-mannose + G10596 <=> Dolichyl phosphate + G10597 (R06260, EC 2.4.1.260). Catalysed by alpha-1,6-mannosyltransferase: Alg12 (6505681).
11) (GlcNAc)2 (Man)8 (PP-Dol)1 => (GlcNAc)2 (Man)9 (PP-Dol)1. Dolichyl phosphate D-mannose + G10597 <=> Dolichyl phosphate + G00007 (R06261, EC 2.4.1.261). Catalysed by alpha-1,2-mannosyltransferase: Alg9.
12) From the substrate of step 1: Dolichyl phosphate => Dolichyl beta-D-glucosyl phosphate. UDP-glucose + Dolichyl phosphate <=> UDP + Dolichyl beta-D-glucosyl phosphate (R01005, EC 2.4.1.117). Catalysed by dolichyl-phosphate beta-glucosyltransferase: wol (6498080).
13) Dolichyl beta-D-glucosyl phosphate + (GlcNAc)2 (Man)9 (PP-Dol)1 => (Glc)1 (GlcNAc)2 (Man)9 (PP-Dol)1. Reaction R06262. No gene is listed for this step.
14) (Glc)1 (GlcNAc)2 (Man)9 (PP-Dol)1 => (Glc)2 (GlcNAc)2 (Man)9 (PP-Dol)1. Dolichyl D-glucosyl phosphate + G10598 <=> Dolichyl phosphate + G10599 (R06263, EC 2.4.1.265). Catalysed by alpha-1,3-glucosyltransferase: xit (6503850).
15) (Glc)2 (GlcNAc)2 (Man)9 (PP-Dol)1 => (Glc)3 (GlcNAc)2 (Man)9 (PP-Dol)1. Dolichyl D-glucosyl phosphate + G10599 <=> Dolichyl phosphate + G00008 (R06264, EC 2.4.1.256). Catalysed by alpha-1,2-glucosyltransferase: Alg10 (6507873).

[Further reactions]
(GlcNAc)3 (Man)5 (Asn)1 => (GlcNAc)3 (Man)3 (Asn)1. G00013 + 2 H2O <=> G00014 + 2 alpha-D-Mannose (R05984, EC 3.2.1.114). Catalysed by alpha-mannosidase II: alpha-Man-IIa (6500000).
(GlcNAc)3 (Man)3 (Asn)1 => (GlcNAc)4 (Man)3 (Asn)1. UDP-N-acetyl-D-glucosamine + G00014 <=> UDP + G00015 (R05985, EC 2.4.1.143). Catalysed by alpha-1,6-mannosyl-glycoprotein beta-1,2-N-acetylglucosaminyltransferase: Mgat2 (6499005).
(GlcNAc)4 (Man)3 (Asn)1 => (GlcNAc)5 (Man)3 (Asn)1. UDP-N-acetyl-D-glucosamine + G00015 <=> UDP + G00020 (R05987, EC 2.4.1.145). Catalysed by alpha-1,3-mannosylglycoprotein beta-1,4-N-acetylglucosaminyltransferase A/B: Mgat4a (26514008).
(GlcNAc)4 (Man)3 (Asn)1 => Core fucose. GDP-L-fucose + G00015 <=> GDP + Core fucose (R05988, EC 2.4.1.68). Catalysed by glycoprotein 6-alpha-L-fucosyltransferase: FucT6 (6504121).
(Glc)3 (GlcNAc)2 (Man)9 (PP-Dol)1 + Protein asparagine => Dolichyl diphosphate + (Glc)3 (GlcNAc)2 (Man)9 (Asn)1. Protein asparagine + G00008 <=> Dolichyl diphosphate + G00009 (R05976, EC 2.4.99.18). Catalysed by dolichyl-diphosphooligosaccharide---protein glycosyltransferase: Stt3B (6499893), Stt3A (6504527); dolichyl-diphosphooligosaccharide---protein glycosyltransferase subunit 1 (ribophorin I): 6496932; dolichyl-diphosphooligosaccharide---protein glycosyltransferase subunit 2 (ribophorin II): OstDelta (6496068); dolichyl-diphosphooligosaccharide---protein glycosyltransferase subunit DAD1/OST2: Dad1 (6497503); dolichyl-diphosphooligosaccharide---protein glycosyltransferase subunit DDOST/WBP1: Ost48 (6501978); dolichyl-diphosphooligosaccharide---protein glycosyltransferase subunit MAGT1/TUSC3: Ostgamma (6498079); oligosaccharyltransferase complex subunit OSTC: 6498488; transmembrane protein 258: kud (6493370); dolichyl-diphosphooligosaccharide--protein glycosyltransferase subunit KCP2: 6503454.
GDP-mannose + Dolichyl phosphate => Dolichyl phosphate D-mannose. GDP-mannose + Dolichyl phosphate <=> GDP + Dolichyl phosphate D-mannose (R01009, EC 2.4.1.83). Catalysed by dolichol-phosphate mannosyltransferase: Dpm1 (6498432); dolichol phosphate-mannose biosynthesis regulatory protein: Dpm2 (6493399); dolichol-phosphate mannosyltransferase subunit 3: Dpm3 (6500166).
(GlcNAc)2 (Man)5 (Asn)1 => (GlcNAc)3 (Man)5 (Asn)1. UDP-N-acetyl-D-glucosamine + G00012 <=> UDP + G00013 (R05983, EC 2.4.1.101). Catalysed by alpha-1,3-mannosyl-glycoprotein beta-1,2-N-acetylglucosaminyltransferase: 6495607.
Polyprenol => Dolichol. Dolichol + NADP+ <=> Polyprenol + NADPH + H+ (R12299, EC 1.3.1.94). Catalysed by 3-oxo-5-alpha-steroid 4-dehydrogenase 3 / polyprenol reductase: 6497453.
ditrans,polycis-Polyprenal => Dolichal. Dolichal + NADP+ <=> ditrans,polycis-Polyprenal + NADPH + H+ (R13444, EC 1.3.1.94). Catalysed by 3-oxo-5-alpha-steroid 4-dehydrogenase 3 / polyprenol reductase: 6497453.

[Interactions and regulation (reference wiring, genes placed by orthology)]
alpha-Man-Ib is linked to alpha-Man-Ia (relation type not given).
alpha-Man-Ia is linked to 6495607 [MGAT1] (relation type not given).

[Modules complete in this genome]
N-glycosylation by oligosaccharyltransferase (M00072)
N-glycan precursor trimming (M00073)
